L-phenylalanine degradation in Tistlia consotensis USBA 355

Class: Amino-acid degradation. Proteins placed by automatic annotation (unreviewed entries).

Sub-pathway: acetoacetate and fumarate from L-phenylalanine
Step 1 of 6: phenylalanine 4-monooxygenase (EC 1.14.16.1). Genes: SAMN05428998_101166 (A0A1Y6B4L3)
  (6R)-L-erythro-5,6,7,8-tetrahydrobiopterin + L-phenylalanine + O2 = (4aS,6R)-4a-hydroxy-L-erythro-5,6,7,8-tetrahydrobiopterin + L-tyrosine [RHEA:20273]
